Organism: Homo sapiens

Components:
- PHACTR2 (Phosphatase and actin regulator 2, UniProt O75167)
- POTEJ (POTE ankyrin domain family member J, UniProt P0CG39)
- UBC (Polyubiquitin-C, UniProt P0CG48)
- CAP2 (Adenylyl cyclase-associated protein 2, UniProt P40123)
- PFN3 (Profilin-3, UniProt P60673)
- CAP1 (Adenylyl cyclase-associated protein 1, UniProt Q01518)
- SPIRE1 (Protein spire homolog 1, UniProt Q08AE8)
- BCL7A (B-cell CLL/lymphoma 7 protein family member A, UniProt Q4VC05)
- BCL7C (B-cell CLL/lymphoma 7 protein family member C, UniProt Q8WUZ0)
- SPIRE2 (Protein spire homolog 2, UniProt Q8WWL2)
- MRTFA (Myocardin-related transcription factor A, UniProt Q969V6)

hu.MAP: huMAP3_13929.1
Evidence: machine learning method evidence used in automatic assertion (ECO:0008004)

Complex: Predicted complex BCL7A-BCL7C-CAP1-CAP2 and others
Complex Portal accession: CPX-13819